MapMan bin: Cell cycle organisation > organelle division > plastid division > plastid-nucleoid partitioning factor (YLMG1)
Species: Malus domestica
Database: MapMan bin assignment (PLAZA 5.0)
Identifier: 13.6.1.6
Parent bin: Cell cycle organisation > organelle division > plastid division

Genes assigned to this bin (2):
- MD17G1164100
- MD09G1163500
